Organism: Phyllostachys edulis
Source: MapMan bin assignment (PLAZA 5.0)

Genes assigned to this bin (2):
- PH02Gene02240
- PH02Gene10181

MapMan bin: Protein modification > methylation > protein-S-isoprenylcysteine O-carboxy-methyltransferase
Identifier: 18.10.4
Parent bin: Protein modification > methylation
